Organism: Chenopodium quinoa
Source: MapMan bin assignment (MapMan store resource 546)

Genes assigned to this bin (2):
- aur62020697-ra
- aur62028027-ra

MapMan bin: Protein homeostasis > ubiquitin-proteasome system > ubiquitin-fold protein deconjugation > ubiquitin deconjugation > UBP deubiquitinase activities > deubiquitinase (UBP26)
Identifier: 19.2.3.1.1.11
Parent bin: Protein homeostasis > ubiquitin-proteasome system > ubiquitin-fold protein deconjugation > ubiquitin deconjugation > UBP deubiquitinase activities
